EMBL GEMs Thermodesulfatator atlanticus DSM 21156: Vitamins and Cofactor Biosynthesis
Organism: Thermodesulfatator atlanticus DSM 21156
8 reactions and 9 genes.
The model file names no subsystems; reactions are grouped by the subsystem or pathway that their identifiers have in BiGG, VMH, KEGG or MetaCyc, so a group may be only a fragment of its pathway.

- Chorismate + H+ + IMP + Phosphoenolpyruvate → CO2 + 2 Phosphate + Pyruvate + Futalosine in the cytosol. Futalosine synthase, encoded by WP_022853505.1.
- H2O + Futalosine → Hypoxanthine + De-hypoxanthine futalosine in the cytosol. Futalosine hydrolase (EC 3.2.2.26), encoded by WP_022852941.1.
- 2 S-Adenosyl-L-methionine + 2 Flavodoxin reduced + De-hypoxanthine futalosine → 2 5'-Deoxyadenosine + 2 Flavodoxin semi oxidized + 2 L-Methionine + Cyclic de-hypoxanthine futalosine in the cytosol. Dehypoxanthinylfutalosine cyclase, encoded by WP_022853857.1 or WP_022853875.1.
- Cyclic de-hypoxanthine futalosine → 1,4-Dihydroxy-2-naphthoate + D-Glyceraldehyde in the cytosol. 1,4-dihydroxy-6-naphthoate synthase, encoded by WP_022852942.1.
- FADH2 + H+ + 5,10-Methylenetetrahydrofolate → 5-Methyltetrahydrofolate + FAD in the cytosol. 5,10-methylenetetrahydrofolate reductase (FADH2) (EC 1.7.99.5), encoded by WP_084677702.1.
- D-4'-Phosphopantothenate + CTP + L-Cysteine → N-((R)-4-Phosphopantothenoyl)-L-cysteine + CDP + H+ + Phosphate in the cytosol. Phosphopantothenate-cysteine ligase (EC 6.3.2.5), encoded by WP_022854011.1.
- 2 S-Adenosyl-L-methionine + Coproporphyrinogen III + 2 NADPH + 2 Ferredoxin (oxidized form 4:2) → 2 CO2 + 2 5'-Deoxyadenosine + 2 H+ + 2 L-Methionine + 2 NADP+ + Protoporphyrinogen IX + 2 Ferredoxin (reduced form 4:2) in the cytosol. Oxygen Independent coproporphyrinogen-III oxidase, encoded by WP_022853925.1.
- 2-C-methyl-D-erythritol 2,4-cyclodiphosphate + H+ + Ferredoxin (reduced form 4:2) → 1-hydroxy-2-methyl-2-(E)-butenyl 4-diphosphate + H2O + Ferredoxin (oxidized form 4:2) in the cytosol. 2C-methyl-D-erythritol 2,4 cyclodiphosphate dehydratase, encoded by WP_022853975.1.